Tp57577_TGAC_v2_gene18662 targets
Trifolium pratense, PlantRegMap

Method: promoter scan with the factor's binding motif, no further support

Genes with the motif in their promoter (530):
Tp57577_TGAC_v2_gene9143, Tp57577_TGAC_v2_gene12276, Tp57577_TGAC_v2_gene13953, Tp57577_TGAC_v2_gene36418, Tp57577_TGAC_v2_gene14420, Tp57577_TGAC_v2_gene32482, Tp57577_TGAC_v2_gene13316, Tp57577_TGAC_v2_gene5148, Tp57577_TGAC_v2_gene36768, Tp57577_TGAC_v2_gene29560, Tp57577_TGAC_v2_gene19786, Tp57577_TGAC_v2_gene36608, Tp57577_TGAC_v2_gene23883, Tp57577_TGAC_v2_gene33777, Tp57577_TGAC_v2_gene9603, Tp57577_TGAC_v2_gene38032, Tp57577_TGAC_v2_gene40749, Tp57577_TGAC_v2_gene20278, Tp57577_TGAC_v2_gene19261, Tp57577_TGAC_v2_gene23480, Tp57577_TGAC_v2_gene20498, Tp57577_TGAC_v2_gene21145, Tp57577_TGAC_v2_gene8749, Tp57577_TGAC_v2_gene27902, Tp57577_TGAC_v2_gene11646,
Tp57577_TGAC_v2_gene14857, Tp57577_TGAC_v2_gene35655, Tp57577_TGAC_v2_gene1279, Tp57577_TGAC_v2_gene4467, Tp57577_TGAC_v2_gene14336, Tp57577_TGAC_v2_gene36344, Tp57577_TGAC_v2_gene12444, Tp57577_TGAC_v2_gene24907, Tp57577_TGAC_v2_gene35231, Tp57577_TGAC_v2_gene35096, Tp57577_TGAC_v2_gene32172, Tp57577_TGAC_v2_gene22141, Tp57577_TGAC_v2_gene37830, Tp57577_TGAC_v2_gene1408, Tp57577_TGAC_v2_gene37159, Tp57577_TGAC_v2_gene32295, Tp57577_TGAC_v2_gene18636, Tp57577_TGAC_v2_gene18234, Tp57577_TGAC_v2_gene29260, Tp57577_TGAC_v2_gene19927, Tp57577_TGAC_v2_gene31919, Tp57577_TGAC_v2_gene8323, Tp57577_TGAC_v2_gene1344, Tp57577_TGAC_v2_gene10313, Tp57577_TGAC_v2_gene27957,
Tp57577_TGAC_v2_gene19451, Tp57577_TGAC_v2_gene15542, Tp57577_TGAC_v2_gene28553, Tp57577_TGAC_v2_gene14608, Tp57577_TGAC_v2_gene27147, Tp57577_TGAC_v2_gene25259, Tp57577_TGAC_v2_gene10145, Tp57577_TGAC_v2_gene6833, Tp57577_TGAC_v2_gene14461, Tp57577_TGAC_v2_gene13343, Tp57577_TGAC_v2_gene272, Tp57577_TGAC_v2_gene26457, Tp57577_TGAC_v2_gene5741, Tp57577_TGAC_v2_gene40119, Tp57577_TGAC_v2_gene13374, Tp57577_TGAC_v2_gene22954, Tp57577_TGAC_v2_gene13056, Tp57577_TGAC_v2_gene16681, Tp57577_TGAC_v2_gene9268, Tp57577_TGAC_v2_gene21247, Tp57577_TGAC_v2_gene9134, Tp57577_TGAC_v2_gene15363, Tp57577_TGAC_v2_gene14272, Tp57577_TGAC_v2_gene8097, Tp57577_TGAC_v2_gene40445,
Tp57577_TGAC_v2_gene36390, Tp57577_TGAC_v2_gene31037, Tp57577_TGAC_v2_gene39560, Tp57577_TGAC_v2_gene30552, Tp57577_TGAC_v2_gene3240, Tp57577_TGAC_v2_gene14896, Tp57577_TGAC_v2_gene11869, Tp57577_TGAC_v2_gene31041, Tp57577_TGAC_v2_gene12136, Tp57577_TGAC_v2_gene10012, Tp57577_TGAC_v2_gene32689, Tp57577_TGAC_v2_gene31765, Tp57577_TGAC_v2_gene25280, Tp57577_TGAC_v2_gene10674, Tp57577_TGAC_v2_gene30272, Tp57577_TGAC_v2_gene30643, Tp57577_TGAC_v2_gene31019, Tp57577_TGAC_v2_gene11480, Tp57577_TGAC_v2_gene31774, Tp57577_TGAC_v2_gene21363, Tp57577_TGAC_v2_gene5842, Tp57577_TGAC_v2_gene1645, Tp57577_TGAC_v2_gene27954, Tp57577_TGAC_v2_gene13822, Tp57577_TGAC_v2_gene26391,
Tp57577_TGAC_v2_gene39737, Tp57577_TGAC_v2_gene3294, Tp57577_TGAC_v2_gene14330, Tp57577_TGAC_v2_gene13351, Tp57577_TGAC_v2_gene32843, Tp57577_TGAC_v2_gene23190, Tp57577_TGAC_v2_gene24021, Tp57577_TGAC_v2_gene13492, Tp57577_TGAC_v2_gene33883, Tp57577_TGAC_v2_gene35090, Tp57577_TGAC_v2_gene35844, Tp57577_TGAC_v2_gene28235, Tp57577_TGAC_v2_gene7391, Tp57577_TGAC_v2_gene28847, Tp57577_TGAC_v2_gene2895, Tp57577_TGAC_v2_gene4862, Tp57577_TGAC_v2_gene2339, Tp57577_TGAC_v2_gene24518, Tp57577_TGAC_v2_gene28556, Tp57577_TGAC_v2_gene17952, Tp57577_TGAC_v2_gene15546, Tp57577_TGAC_v2_gene1852, Tp57577_TGAC_v2_gene1648, Tp57577_TGAC_v2_gene25317, Tp57577_TGAC_v2_gene17513,
Tp57577_TGAC_v2_gene21005, Tp57577_TGAC_v2_gene3696, Tp57577_TGAC_v2_gene14241, Tp57577_TGAC_v2_gene7210, Tp57577_TGAC_v2_gene4160, Tp57577_TGAC_v2_gene19952, Tp57577_TGAC_v2_gene7174, Tp57577_TGAC_v2_gene15510, Tp57577_TGAC_v2_gene20149, Tp57577_TGAC_v2_gene4213, Tp57577_TGAC_v2_gene31237, Tp57577_TGAC_v2_gene32401, Tp57577_TGAC_v2_gene26381, Tp57577_TGAC_v2_gene23325, Tp57577_TGAC_v2_gene3756, Tp57577_TGAC_v2_gene7151, Tp57577_TGAC_v2_gene9179, Tp57577_TGAC_v2_gene6864, Tp57577_TGAC_v2_gene39893, Tp57577_TGAC_v2_gene37292, Tp57577_TGAC_v2_gene3096, Tp57577_TGAC_v2_gene19016, Tp57577_TGAC_v2_gene2119, Tp57577_TGAC_v2_gene33523, Tp57577_TGAC_v2_gene10535,
Tp57577_TGAC_v2_gene31823, Tp57577_TGAC_v2_gene4309, Tp57577_TGAC_v2_gene17177, Tp57577_TGAC_v2_gene9942, Tp57577_TGAC_v2_gene9558, Tp57577_TGAC_v2_gene10408, Tp57577_TGAC_v2_gene13083, Tp57577_TGAC_v2_gene29887, Tp57577_TGAC_v2_gene27103, Tp57577_TGAC_v2_gene26320, Tp57577_TGAC_v2_gene1622, Tp57577_TGAC_v2_gene28762, Tp57577_TGAC_v2_gene39532, Tp57577_TGAC_v2_gene21812, Tp57577_TGAC_v2_gene36926, Tp57577_TGAC_v2_gene6551, Tp57577_TGAC_v2_gene7481, Tp57577_TGAC_v2_gene13008, Tp57577_TGAC_v2_gene26500, Tp57577_TGAC_v2_gene39840, Tp57577_TGAC_v2_gene34265, Tp57577_TGAC_v2_gene40864, Tp57577_TGAC_v2_gene31118, Tp57577_TGAC_v2_gene24599, Tp57577_TGAC_v2_gene27951,
Tp57577_TGAC_v2_gene38280, Tp57577_TGAC_v2_gene10856, Tp57577_TGAC_v2_gene7784, Tp57577_TGAC_v2_gene10072, Tp57577_TGAC_v2_gene28168, Tp57577_TGAC_v2_gene25072, Tp57577_TGAC_v2_gene29740, Tp57577_TGAC_v2_gene3300, Tp57577_TGAC_v2_gene5973, Tp57577_TGAC_v2_gene13415, Tp57577_TGAC_v2_gene37470, Tp57577_TGAC_v2_gene20572, Tp57577_TGAC_v2_gene18386, Tp57577_TGAC_v2_gene10476, Tp57577_TGAC_v2_gene6259, Tp57577_TGAC_v2_gene40865, Tp57577_TGAC_v2_gene11491, Tp57577_TGAC_v2_gene36385, Tp57577_TGAC_v2_gene17117, Tp57577_TGAC_v2_gene34178, Tp57577_TGAC_v2_gene32305, Tp57577_TGAC_v2_gene20281, Tp57577_TGAC_v2_gene29382, Tp57577_TGAC_v2_gene27396, Tp57577_TGAC_v2_gene32584,
Tp57577_TGAC_v2_gene1696, Tp57577_TGAC_v2_gene37018, Tp57577_TGAC_v2_gene32868, Tp57577_TGAC_v2_gene17508, Tp57577_TGAC_v2_gene13910, Tp57577_TGAC_v2_gene34091, Tp57577_TGAC_v2_gene40353, Tp57577_TGAC_v2_gene13774, Tp57577_TGAC_v2_gene38254, Tp57577_TGAC_v2_gene27818, Tp57577_TGAC_v2_gene3815, Tp57577_TGAC_v2_gene9170, Tp57577_TGAC_v2_gene19462, Tp57577_TGAC_v2_gene33506, Tp57577_TGAC_v2_gene7642, Tp57577_TGAC_v2_gene2175, Tp57577_TGAC_v2_gene8750, Tp57577_TGAC_v2_gene8266, Tp57577_TGAC_v2_gene36428, Tp57577_TGAC_v2_gene17285, Tp57577_TGAC_v2_gene22462, Tp57577_TGAC_v2_gene23633, Tp57577_TGAC_v2_gene40036, Tp57577_TGAC_v2_gene32655, Tp57577_TGAC_v2_gene16980,
Tp57577_TGAC_v2_gene14089, Tp57577_TGAC_v2_gene27430, Tp57577_TGAC_v2_gene38823, Tp57577_TGAC_v2_gene12025, Tp57577_TGAC_v2_gene20678, Tp57577_TGAC_v2_gene29315, Tp57577_TGAC_v2_gene10668, Tp57577_TGAC_v2_gene23265, Tp57577_TGAC_v2_gene13296, Tp57577_TGAC_v2_gene27667, Tp57577_TGAC_v2_gene25492, Tp57577_TGAC_v2_gene15710, Tp57577_TGAC_v2_gene34010, Tp57577_TGAC_v2_gene16487, Tp57577_TGAC_v2_gene8402, Tp57577_TGAC_v2_gene15110, Tp57577_TGAC_v2_gene23378, Tp57577_TGAC_v2_gene25287, Tp57577_TGAC_v2_gene30082, Tp57577_TGAC_v2_gene17649, Tp57577_TGAC_v2_gene30922, Tp57577_TGAC_v2_gene35860, Tp57577_TGAC_v2_gene23467, Tp57577_TGAC_v2_gene24003, Tp57577_TGAC_v2_gene26115,
Tp57577_TGAC_v2_gene32022, Tp57577_TGAC_v2_gene12311, Tp57577_TGAC_v2_gene5549, Tp57577_TGAC_v2_gene33471, Tp57577_TGAC_v2_gene27072, Tp57577_TGAC_v2_gene23749, Tp57577_TGAC_v2_gene18236, Tp57577_TGAC_v2_gene18886, Tp57577_TGAC_v2_gene36656, Tp57577_TGAC_v2_gene18077, Tp57577_TGAC_v2_gene25360, Tp57577_TGAC_v2_gene18815, Tp57577_TGAC_v2_gene29871, Tp57577_TGAC_v2_gene28212, Tp57577_TGAC_v2_gene38551, Tp57577_TGAC_v2_gene36748, Tp57577_TGAC_v2_gene3286, Tp57577_TGAC_v2_gene26797, Tp57577_TGAC_v2_gene17907, Tp57577_TGAC_v2_gene3132, Tp57577_TGAC_v2_gene8182, Tp57577_TGAC_v2_gene12165, Tp57577_TGAC_v2_gene17098, Tp57577_TGAC_v2_gene29384, Tp57577_TGAC_v2_gene30733,
Tp57577_TGAC_v2_gene2966, Tp57577_TGAC_v2_gene15460, Tp57577_TGAC_v2_gene19805, Tp57577_TGAC_v2_gene26010, Tp57577_TGAC_v2_gene39494, Tp57577_TGAC_v2_gene36543, Tp57577_TGAC_v2_gene34552, Tp57577_TGAC_v2_gene32317, Tp57577_TGAC_v2_gene8070, Tp57577_TGAC_v2_gene10721, Tp57577_TGAC_v2_gene13061, Tp57577_TGAC_v2_gene27879, Tp57577_TGAC_v2_gene27900, Tp57577_TGAC_v2_gene10185, Tp57577_TGAC_v2_gene35157, Tp57577_TGAC_v2_gene10421, Tp57577_TGAC_v2_gene18968, Tp57577_TGAC_v2_gene18646, Tp57577_TGAC_v2_gene24501, Tp57577_TGAC_v2_gene32722, Tp57577_TGAC_v2_gene3625, Tp57577_TGAC_v2_gene20250, Tp57577_TGAC_v2_gene38767, Tp57577_TGAC_v2_gene8282, Tp57577_TGAC_v2_gene37991,
Tp57577_TGAC_v2_gene10764, Tp57577_TGAC_v2_gene14174, Tp57577_TGAC_v2_gene31698, Tp57577_TGAC_v2_gene14885, Tp57577_TGAC_v2_gene15765, Tp57577_TGAC_v2_gene12369, Tp57577_TGAC_v2_gene33608, Tp57577_TGAC_v2_gene1856, Tp57577_TGAC_v2_gene7791, Tp57577_TGAC_v2_gene2021, Tp57577_TGAC_v2_gene5139, Tp57577_TGAC_v2_gene28356, Tp57577_TGAC_v2_gene15901, Tp57577_TGAC_v2_gene14314, Tp57577_TGAC_v2_gene2358, Tp57577_TGAC_v2_gene31272, Tp57577_TGAC_v2_gene8549, Tp57577_TGAC_v2_gene30687, Tp57577_TGAC_v2_gene28297, Tp57577_TGAC_v2_gene4223, Tp57577_TGAC_v2_gene15592, Tp57577_TGAC_v2_gene2593, Tp57577_TGAC_v2_gene34617, Tp57577_TGAC_v2_gene8815, Tp57577_TGAC_v2_gene735,
Tp57577_TGAC_v2_gene31640, Tp57577_TGAC_v2_gene8611, Tp57577_TGAC_v2_gene38484, Tp57577_TGAC_v2_gene16455, Tp57577_TGAC_v2_gene16794, Tp57577_TGAC_v2_gene19603, Tp57577_TGAC_v2_gene23590, Tp57577_TGAC_v2_gene20866, Tp57577_TGAC_v2_gene4167, Tp57577_TGAC_v2_gene1103, Tp57577_TGAC_v2_gene19150, Tp57577_TGAC_v2_gene36338, Tp57577_TGAC_v2_gene36258, Tp57577_TGAC_v2_gene19432, Tp57577_TGAC_v2_gene25987, Tp57577_TGAC_v2_gene14589, Tp57577_TGAC_v2_gene32839, Tp57577_TGAC_v2_gene13511, Tp57577_TGAC_v2_gene6054, Tp57577_TGAC_v2_gene12767, Tp57577_TGAC_v2_gene22276, Tp57577_TGAC_v2_gene39350, Tp57577_TGAC_v2_gene18998, Tp57577_TGAC_v2_gene17820, Tp57577_TGAC_v2_gene8911,
Tp57577_TGAC_v2_gene16667, Tp57577_TGAC_v2_gene32654, Tp57577_TGAC_v2_gene15278, Tp57577_TGAC_v2_gene3603, Tp57577_TGAC_v2_gene13619, Tp57577_TGAC_v2_gene15117, Tp57577_TGAC_v2_gene23508, Tp57577_TGAC_v2_gene5398, Tp57577_TGAC_v2_gene26822, Tp57577_TGAC_v2_gene6904, Tp57577_TGAC_v2_gene29137, Tp57577_TGAC_v2_gene12473, Tp57577_TGAC_v2_gene16438, Tp57577_TGAC_v2_gene32490, Tp57577_TGAC_v2_gene34047, Tp57577_TGAC_v2_gene18865, Tp57577_TGAC_v2_gene32921, Tp57577_TGAC_v2_gene35563, Tp57577_TGAC_v2_gene11684, Tp57577_TGAC_v2_gene32624, Tp57577_TGAC_v2_gene1373, Tp57577_TGAC_v2_gene15060, Tp57577_TGAC_v2_gene24478, Tp57577_TGAC_v2_gene36811, Tp57577_TGAC_v2_gene26273,
Tp57577_TGAC_v2_gene26468, Tp57577_TGAC_v2_gene6755, Tp57577_TGAC_v2_gene19050, Tp57577_TGAC_v2_gene13877, Tp57577_TGAC_v2_gene19380, Tp57577_TGAC_v2_gene3922, Tp57577_TGAC_v2_gene18413, Tp57577_TGAC_v2_gene4896, Tp57577_TGAC_v2_gene6016, Tp57577_TGAC_v2_gene34004, Tp57577_TGAC_v2_gene22542, Tp57577_TGAC_v2_gene24623, Tp57577_TGAC_v2_gene38025, Tp57577_TGAC_v2_gene32744, Tp57577_TGAC_v2_gene35490, Tp57577_TGAC_v2_gene2610, Tp57577_TGAC_v2_gene30131, Tp57577_TGAC_v2_gene8285, Tp57577_TGAC_v2_gene35910, Tp57577_TGAC_v2_gene25038, Tp57577_TGAC_v2_gene1660, Tp57577_TGAC_v2_gene16407, Tp57577_TGAC_v2_gene12661, Tp57577_TGAC_v2_gene20956, Tp57577_TGAC_v2_gene11416,
Tp57577_TGAC_v2_gene18577, Tp57577_TGAC_v2_gene19537, Tp57577_TGAC_v2_gene22073, Tp57577_TGAC_v2_gene7798, Tp57577_TGAC_v2_gene40266, Tp57577_TGAC_v2_gene24286, Tp57577_TGAC_v2_gene12129, Tp57577_TGAC_v2_gene11602, Tp57577_TGAC_v2_gene27942, Tp57577_TGAC_v2_gene5594, Tp57577_TGAC_v2_gene34732, Tp57577_TGAC_v2_gene37547, Tp57577_TGAC_v2_gene22221, Tp57577_TGAC_v2_gene8087, Tp57577_TGAC_v2_gene19925, Tp57577_TGAC_v2_gene9498, Tp57577_TGAC_v2_gene10365, Tp57577_TGAC_v2_gene34587, Tp57577_TGAC_v2_gene31144, Tp57577_TGAC_v2_gene1263, Tp57577_TGAC_v2_gene19608, Tp57577_TGAC_v2_gene14791, Tp57577_TGAC_v2_gene37914, Tp57577_TGAC_v2_gene33713, Tp57577_TGAC_v2_gene31202,
Tp57577_TGAC_v2_gene35511, Tp57577_TGAC_v2_gene15425, Tp57577_TGAC_v2_gene1133, Tp57577_TGAC_v2_gene4994, Tp57577_TGAC_v2_gene2154, Tp57577_TGAC_v2_gene11162, Tp57577_TGAC_v2_gene18876, Tp57577_TGAC_v2_gene29999, Tp57577_TGAC_v2_gene3664, Tp57577_TGAC_v2_gene31650, Tp57577_TGAC_v2_gene40575, Tp57577_TGAC_v2_gene16999, Tp57577_TGAC_v2_gene5505, Tp57577_TGAC_v2_gene14809, Tp57577_TGAC_v2_gene11347, Tp57577_TGAC_v2_gene11804, Tp57577_TGAC_v2_gene21857, Tp57577_TGAC_v2_gene36890, Tp57577_TGAC_v2_gene15604, Tp57577_TGAC_v2_gene26628, Tp57577_TGAC_v2_gene31318, Tp57577_TGAC_v2_gene2704, Tp57577_TGAC_v2_gene30617, Tp57577_TGAC_v2_gene25698, Tp57577_TGAC_v2_gene1692,
Tp57577_TGAC_v2_gene4949, Tp57577_TGAC_v2_gene1330, Tp57577_TGAC_v2_gene26063, Tp57577_TGAC_v2_gene33470, Tp57577_TGAC_v2_gene21331, Tp57577_TGAC_v2_gene37314, Tp57577_TGAC_v2_gene14467, Tp57577_TGAC_v2_gene29151, Tp57577_TGAC_v2_gene19724, Tp57577_TGAC_v2_gene24612, Tp57577_TGAC_v2_gene38830, Tp57577_TGAC_v2_gene7505, Tp57577_TGAC_v2_gene27319, Tp57577_TGAC_v2_gene17100, Tp57577_TGAC_v2_gene34546, Tp57577_TGAC_v2_gene23307, Tp57577_TGAC_v2_gene17355, Tp57577_TGAC_v2_gene15247, Tp57577_TGAC_v2_gene32835, Tp57577_TGAC_v2_gene1509, Tp57577_TGAC_v2_gene13179, Tp57577_TGAC_v2_gene39868, Tp57577_TGAC_v2_gene22789, Tp57577_TGAC_v2_gene21749, Tp57577_TGAC_v2_gene37777,
Tp57577_TGAC_v2_gene13878, Tp57577_TGAC_v2_gene6752, Tp57577_TGAC_v2_gene27081, Tp57577_TGAC_v2_gene29702, Tp57577_TGAC_v2_gene6460, Tp57577_TGAC_v2_gene35544, Tp57577_TGAC_v2_gene3846, Tp57577_TGAC_v2_gene16156, Tp57577_TGAC_v2_gene5209, Tp57577_TGAC_v2_gene5648, Tp57577_TGAC_v2_gene31541, Tp57577_TGAC_v2_gene20341, Tp57577_TGAC_v2_gene34838, Tp57577_TGAC_v2_gene5517, Tp57577_TGAC_v2_gene5037, Tp57577_TGAC_v2_gene2369, Tp57577_TGAC_v2_gene35740, Tp57577_TGAC_v2_gene28284, Tp57577_TGAC_v2_gene24465, Tp57577_TGAC_v2_gene9224, Tp57577_TGAC_v2_gene7397, Tp57577_TGAC_v2_gene27299, Tp57577_TGAC_v2_gene2345, Tp57577_TGAC_v2_gene30599, Tp57577_TGAC_v2_gene33062,
Tp57577_TGAC_v2_gene15934, Tp57577_TGAC_v2_gene9983, Tp57577_TGAC_v2_gene26921, Tp57577_TGAC_v2_gene24953, Tp57577_TGAC_v2_gene15173, Tp57577_TGAC_v2_gene25538, Tp57577_TGAC_v2_gene33460, Tp57577_TGAC_v2_gene40440, Tp57577_TGAC_v2_gene15625, Tp57577_TGAC_v2_gene35694, Tp57577_TGAC_v2_gene30875, Tp57577_TGAC_v2_gene23391, Tp57577_TGAC_v2_gene5914, Tp57577_TGAC_v2_gene36868, Tp57577_TGAC_v2_gene11153, Tp57577_TGAC_v2_gene19297, Tp57577_TGAC_v2_gene8647, Tp57577_TGAC_v2_gene748, Tp57577_TGAC_v2_gene4481, Tp57577_TGAC_v2_gene18067, Tp57577_TGAC_v2_gene18672, Tp57577_TGAC_v2_gene6458, Tp57577_TGAC_v2_gene30567, Tp57577_TGAC_v2_gene5525, Tp57577_TGAC_v2_gene1544,
Tp57577_TGAC_v2_gene6386, Tp57577_TGAC_v2_gene39931, Tp57577_TGAC_v2_gene36209, Tp57577_TGAC_v2_gene34765, Tp57577_TGAC_v2_gene30732
